Dimethylallyl diphosphate biosynthesis in Mariprofundus micogutta

Class: Isoprenoid biosynthesis. Proteins placed by automatic annotation (unreviewed entries).

Sub-pathway: dimethylallyl diphosphate from (2E)-4-hydroxy-3-methylbutenyl diphosphate
Step 1 of 1: 4-hydroxy-3-methylbut-2-enyl diphosphate reductase (EC 1.17.7.4). Genes: ispH (MMIC_P0675, A0A1L8CLE1)
  dimethylallyl diphosphate + 2 oxidized [2Fe-2S]-[ferredoxin] + H2O = (2E)-4-hydroxy-3-methylbut-2-enyl diphosphate + 2 reduced [2Fe-2S]-[ferredoxin] + 2 H(+) [RHEA:24825]
  isopentenyl diphosphate + 2 oxidized [2Fe-2S]-[ferredoxin] + H2O = (2E)-4-hydroxy-3-methylbut-2-enyl diphosphate + 2 reduced [2Fe-2S]-[ferredoxin] + 2 H(+) [RHEA:24488]
